AGORA2 Acinetobacter sp WC 141: CoA synthesis
Organism: Acinetobacter sp WC 141
11 reactions and 9 genes.

1. acyl-carrier protein synthase, EC 2.7.8.7
   apoprotein + CoA => acyl carrier protein + H+ + adenosine 3,5-bismonophosphate(4-)  (cytosol)
   Genes: ACINWC141_RS11315
   MetaNetX MNXR81542

2. 3-methyl-2-oxobutanoate hydroxymethyltransferase, EC 2.1.2.11
   3-methyl-2-oxobutanoate + H2O + 5,10-Methylenetetrahydrofolate => 2-Dehydropantoate + 5,6,7,8-Tetrahydrofolate  (cytosol)
   Genes: 903915.3.1929.peg
   MetaNetX MNXR3626

3. 2 dehydropantoate 2 reductase, EC 1.1.1.169
   2-Dehydropantoate + H+ + NADPH <=> NADP+ + (R)-Pantoate  (cytosol)
   Genes: ACINWC141_RS10205
   MetaNetX MNXR1788

4. pantothenate synthase, EC 6.3.2.1
   beta-alanine + ATP + (R)-Pantoate => AMP + H+ + (R)-Pantothenate + Diphosphate  (cytosol)
   Genes: 903915.3.1928.peg
   MetaNetX MNXR4088

5. Pantothenate Kinase, EC 2.7.1.33
   ATP + (R)-Pantothenate => D-4-Phosphopantothenate + ADP + H+  (cytosol)
   Genes: 903915.3.3689_9.peg
   Rhea 16376; KEGG R03018; MetaNetX MNXR103050

6. Phosphopantothenate-Cysteine Ligase, EC 6.3.2.-, 6.3.2.5
   D-4-Phosphopantothenate + ATP + L-cysteine => N-((R)-4-Phosphopantothenoyl)-L-cysteine + AMP + H+ + Diphosphate  (cytosol)
   Genes: ACINWC141_RS07310
   Rhea 25159; KEGG R04230; MetaNetX MNXR103120

7. Phosphopantothenoylcysteine Decarboxylase, EC 4.1.1.36
   N-((R)-4-Phosphopantothenoyl)-L-cysteine + H+ => CO2 + Pantetheine 4-phosphate  (cytosol)
   Genes: 903915.3.1437.peg
   Rhea 16796; KEGG R03269; MetaNetX MNXR103098

8. Phosphopantetheine Adenylyltransferase (Ec 2.7.7.3)
   ATP + H+ + Pantetheine 4-phosphate => Dephospho-CoA + Diphosphate  (cytosol)
   Genes: 903915.3.3643_15.peg
   MetaNetX MNXR4514

9. Dephospho Coenzyme A Kinase, EC 2.7.1.24
   ATP + Dephospho-CoA => ADP + CoA + H+  (cytosol)
   Genes: 903915.3.3214_12.peg
   Rhea 18248; KEGG R00130; MetaNetX MNXR97762

10. ATP:Pantothenate 4-Phosphotransferase, EC 2.7.1.33
   ATP + pantetheine <=> ADP + H+ + Pantetheine 4-phosphate  (cytosol)
   Genes: 903915.3.3689_9.peg
   MetaNetX MNXR5843

11. (R)-4-Phosphopantothenate:L-Cysteine Ligase Ec:6.3.2.5
   D-4-Phosphopantothenate + CTP + L-cysteine => N-((R)-4-Phosphopantothenoyl)-L-cysteine + CMP + H+ + Diphosphate  (cytosol)
   Genes: 903915.3.1437.peg
   MetaNetX MNXR4400

Genes: ACINWC141_RS11315, 903915.3.3214_12.peg, ACINWC141_RS10205, 903915.3.1929.peg, 903915.3.1928.peg, 903915.3.3689_9.peg, 903915.3.1437.peg, ACINWC141_RS07310, 903915.3.3643_15.peg